Organism: Marchantia polymorpha
Source: MapMan bin assignment (MapMan store resource 538)

Genes assigned to this bin (1):
- mapoly0143s0030

MapMan bin: External stimuli response > light > red/far red light > substrate adaptor module of CUL4-DDB1 ubiquitin ligase complex > component COP1
Identifier: 26.1.1.4.1
Parent bin: External stimuli response > light > red/far red light > substrate adaptor module of CUL4-DDB1 ubiquitin ligase complex
